AGORA2 Cryocola sp 340MFSha3 1: Vitamin B6 metabolism
Organism: Cryocola sp 340MFSha3 1
10 reactions and 8 genes.

1. Erythrose 4-phosphate dehydrogenase, EC 1.2.1.72
   D-Erythrose 4-phosphate + H2O + NAD+ <=> 4-Phospho-D-erythronate + 2 H+ + NADH  (cytosol)
   Genes: H284_RS0119540 or H284_RS0113655
   MetaNetX MNXR1822

2. Pyridoxine biosynthesis glutamine amidotransferase, EC 2.4.2.-
   Glyceraldehyde 3-phosphate + L-glutamine + D-ribulose 5-phosphate(2-) => L-glutamate + 3 H2O + H+ + phosphate + Pyridoxal 5-phosphate  (cytosol)
   Genes: H284_RS0119045 or H284_RS0119040
   MetaNetX MNXR79873

3. O-Phospho-4-hydroxy-L-threonine:2-oxoglutarate aminotransferase, EC 2.6.1.52
   L-glutamate + 2-Oxo-3-hydroxy-4-phosphobutanoate <=> 2-Oxoglutarate + O-Phospho-4-hydroxy-L-threonine  (cytosol)
   Genes: H284_RS0116395
   MetaNetX MNXR32039

4. 4-Hydroxy-L-threonine synthase, EC 4.2.3.1
   H2O + O-Phospho-4-hydroxy-L-threonine => 4-Hydroxy-L-threonine + phosphate  (cytosol)
   Genes: H284_RS0103945
   MetaNetX MNXR239

5. Pyridoxamine Kinase, EC 2.7.1.35
   ATP + Pyridoxamine => ADP + H+ + Pyridoxamine 5-phosphate  (cytosol)
   Genes: H284_RS0119030
   Rhea 25107; KEGG R02493; MetaNetX MNXR103357

6. Pyridoxamine 5-Phosphate Oxidase, EC 1.4.3.5
   H2O + O2 + Pyridoxamine 5-phosphate => Hydrogen peroxide + Ammonium + Pyridoxal 5-phosphate  (cytosol)
   Genes: H284_RS0112630
   MetaNetX MNXR84084

7. Pyridoxal Kinase, EC 2.7.1.35
   ATP + Pyridoxal => ADP + H+ + Pyridoxal 5-phosphate  (cytosol)
   Genes: H284_RS0119030
   Rhea 10227; KEGG R00174; MetaNetX MNXR103361

8. Pyridoxine Kinase, EC 2.7.1.35
   ATP + Pyridoxine => ADP + H+ + Pyridoxine 5-phosphate  (cytosol)
   Genes: H284_RS0119030
   Rhea 25111; KEGG R01909; MetaNetX MNXR103362

9. Pyridoxine 5-Phosphate Oxidase, EC 1.4.3.5
   O2 + Pyridoxine 5-phosphate => Hydrogen peroxide + Pyridoxal 5-phosphate  (cytosol)
   Genes: H284_RS0112630
   MetaNetX MNXR4138

10. pyridoxine 5-phosphate oxidase (anaerboic, EC 1.4.3.5
   NAD+ + Pyridoxine 5-phosphate => H+ + NADH + Pyridoxal 5-phosphate  (cytosol)